L-valine biosynthesis in Sporocytophaga myxococcoides

Class: Amino-acid biosynthesis. Proteins placed by automatic annotation (unreviewed entries).

Sub-pathway: L-valine from pyruvate
Step 1 of 4: acetolactate synthase (EC 2.2.1.6). Genes: MYP_200 (A0A098L9D3), MYP_199 (A0A098L9V8), MYP_1814 (A0A098LC90)
  2 pyruvate + H(+) = (2S)-2-acetolactate + CO2 [RHEA:25249]
Step 2 of 4: ketol-acid reductoisomerase (NADP(+)) (EC 1.1.1.86); ketol-acid reductoisomerase [NAD(P)(+)] (EC 1.1.1.383). Genes: ilvC (MYP_3047, A0A098LIC8)
  (2R)-2,3-dihydroxy-3-methylbutanoate + NADP(+) = (2S)-2-acetolactate + NADPH + H(+) [RHEA:22068]
  (2R,3R)-2,3-dihydroxy-3-methylpentanoate + NADP(+) = (S)-2-ethyl-2-hydroxy-3-oxobutanoate + NADPH + H(+) [RHEA:13493]
Step 3 of 4: dihydroxy-acid dehydratase (EC 4.2.1.9). Genes: ilvD (MYP_1813, A0A098LC93)
  (2R)-2,3-dihydroxy-3-methylbutanoate = 3-methyl-2-oxobutanoate + H2O [RHEA:24809]
  (2R,3R)-2,3-dihydroxy-3-methylpentanoate = (S)-3-methyl-2-oxopentanoate + H2O [RHEA:27694]
Step 4 of 4: branched-chain-amino-acid transaminase (EC 2.6.1.42). Genes: MYP_19 (A0A098L9K3)
  L-leucine + 2-oxoglutarate = 4-methyl-2-oxopentanoate + L-glutamate [RHEA:18321]
  L-valine + 2-oxoglutarate = 3-methyl-2-oxobutanoate + L-glutamate [RHEA:24813]
  L-isoleucine + 2-oxoglutarate = (S)-3-methyl-2-oxopentanoate + L-glutamate [RHEA:24801]
